A KEGG organism pathway
Organism: Ottowia sp. oral taxon 894 (Prokaryotes > Bacteria > Betaproteobacteria > Ottowia)
Derived from the reference map by orthology, which does not show that the pathway is active here.

Genes
* ADJ79_05070: heat-shock protein Hsp90 [K04079]
* ADJ79_05135: tRNA-Met [K14230]
* ADJ79_06825: tRNA-Met [K14230]
* ADJ79_07520: tRNA-Met [K14230]
* dnaK (ADJ79_00275): molecular chaperone DnaK [K04043]
* groEL (ADJ79_05890): molecular chaperone GroEL [K04077; EC 5.6.1.7]

Name of this pathway: Integrated stress response (ISR) signaling pathway - Ottowia sp. oral taxon 894
KEGG pathway oto04156
Class: Cellular Processes > Cell growth and death
